Pathway: Drug metabolism - other enzymes - Microbacterium pratiae 2P06AB
KEGG pathway mpra00983
Organism: Microbacterium pratiae 2P06AB
Genes are placed on KEGG's reference pathway by orthology. The organism may not use every step.
Only part of this genome's gene assignments is listed here.
Class: Metabolism > Xenobiotics biodegradation and metabolism

Reactions
* 6-Methylmercaptopurine => 6-Methylthiopurine 5'-monophosphate ribonucleotide. 6-Methylmercaptopurine + 5-Phospho-alpha-D-ribose 1-diphosphate <=> 6-Methylthiopurine 5'-monophosphate ribonucleotide + Diphosphate (R08238, EC 2.4.2.8). Catalysed by hypoxanthine phosphoribosyltransferase: hpt (AA0Y20_04390).
* Mercaptopurine (INN) => 6-Thioinosine-5'-monophosphate. 6-Mercaptopurine + 5-Phospho-alpha-D-ribose 1-diphosphate <=> 6-Thioinosine-5'-monophosphate + Diphosphate (R08237, EC 2.4.2.8). Catalysed by hypoxanthine phosphoribosyltransferase: hpt.
* Tioguanine (INN) => 6-Thioguanosine monophosphate. Thioguanine + 5-Phospho-alpha-D-ribose 1-diphosphate <=> 6-Thioguanosine monophosphate + Diphosphate (R08245, EC 2.4.2.8). Catalysed by hypoxanthine phosphoribosyltransferase: hpt.
